Organism: Heterostelium album PN500. Proteins placed by automatic annotation (unreviewed entries).

Sub-pathway: phosphatidylglycerol from CDP-diacylglycerol
Step 1 of 2: CDP-diacylglycerol--glycerol-3-phosphate 1-phosphatidyltransferase (EC 2.7.8.5). Genes: pgs1 (PPL_04957, D3B913)
  a CDP-1,2-diacyl-sn-glycerol + sn-glycerol 3-phosphate = a 1,2-diacyl-sn-glycero-3-phospho-(1'-sn-glycero-3'-phosphate) + CMP + H(+) [RHEA:12593]

Pathway: phosphatidylglycerol biosynthesis (phospholipid metabolism) in Heterostelium album PN500.
